Peptidoglycan biosynthesis - Hahella aquimaris
KEGG pathway hahh00550
Organism: Hahella aquimaris (Prokaryotes > Bacteria > other Gammaproteobacteria > Hahella)
Projected from a reference pathway through KEGG orthologs, so not all of it need apply to this organism.
Class: Metabolism > Glycan biosynthesis and metabolism

Peptidoglycan is a macromolecule made of long aminosugar strands cross-linked by short peptides. It forms the cell wall in bacteria surrounding the cytoplasmic membrane. The glycan strands are typically comprised of repeating N-acetylglucosamine (GlcNAc) and N-acetylmuramic acid (MurNAc) disaccharides. Each MurNAc is linked to a peptide of three to five amino acid residues. Disaccharide subunits are first assembled on the cytoplasmic side of the bacterial membrane on a polyisoprenoid anchor (lipid I and II). Polymerization of disaccharide subunits by transglycosylases and cross-linking of glycan strands by transpeptidases occur on the other side of the membrane. Bacterial cell wall biosynthesis inhibitors form a major class of antibiotics.

Reactions:
UDP-N-acetyl-alpha-D-glucosamine => UDP-N-acetyl-3-(1-carboxyvinyl)-D-glucosamine. Phosphoenolpyruvate + UDP-N-acetyl-alpha-D-glucosamine <=> UDP-N-acetyl-3-(1-carboxyvinyl)-D-glucosamine + Orthophosphate (R00660, EC 2.5.1.7). Catalysed by UDP-N-acetylglucosamine 1-carboxyvinyltransferase: murA (O5O45_01435), O5O45_08560.
UDP-N-acetyl-3-(1-carboxyvinyl)-D-glucosamine => UDP-N-acetylmuramate. UDP-N-acetylmuramate + NAD+ <=> UDP-N-acetyl-3-(1-carboxyvinyl)-D-glucosamine + NADH + H+ (R03191, EC 1.3.1.98). Catalysed by UDP-N-acetylmuramate dehydrogenase: murB (O5O45_08565), murB (O5O45_13225).
UDP-N-acetylmuramate => UDP-N-acetylmuramoyl-L-alanine. ATP + UDP-N-acetylmuramate + L-Alanine <=> ADP + Orthophosphate + UDP-N-acetylmuramoyl-L-alanine (R03193, EC 6.3.2.8). Catalysed by UDP-N-acetylmuramate--alanine ligase: murC (O5O45_30780).
UDP-N-acetylmuramoyl-L-alanine => UDP-N-acetylmuramoyl-L-alanyl-D-glutamate. ATP + UDP-N-acetylmuramoyl-L-alanine + D-Glutamate <=> ADP + Orthophosphate + UDP-N-acetylmuramoyl-L-alanyl-D-glutamate (R02783, EC 6.3.2.9). Catalysed by UDP-N-acetylmuramoylalanine--D-glutamate ligase: murD (O5O45_30765).
UDP-N-acetylmuramoyl-L-alanyl-gamma-D-glutamyl-L-lysine + D-Alanyl-D-alanine => UDPMurNAc(oyl-L-Ala-D-gamma-Glu-L-Lys-D-Ala-D-Ala). ATP + UDP-N-acetylmuramoyl-L-alanyl-gamma-D-glutamyl-L-lysine + D-Alanyl-D-alanine <=> ADP + Orthophosphate + UDPMurNAc(oyl-L-Ala-D-gamma-Glu-L-Lys-D-Ala-D-Ala) (R04573, EC 6.3.2.10). Catalysed by UDP-N-acetylmuramoyl-tripeptide--D-alanyl-D-alanine ligase: murF (O5O45_30755).
UDPMurNAc(oyl-L-Ala-D-gamma-Glu-L-Lys-D-Ala-D-Ala) + di-trans,poly-cis-Undecaprenyl phosphate => MurAc(oyl-L-Ala-D-gamma-Glu-L-Lys-D-Ala-D-Ala)-diphospho-undecaprenol. UDPMurNAc(oyl-L-Ala-D-gamma-Glu-L-Lys-D-Ala-D-Ala) + di-trans,poly-cis-Undecaprenyl phosphate <=> UMP + MurAc(oyl-L-Ala-D-gamma-Glu-L-Lys-D-Ala-D-Ala)-diphospho-undecaprenol (R05629, EC 2.7.8.13). Catalysed by phospho-N-acetylmuramoyl-pentapeptide-transferase: mraY (O5O45_30760).
MurAc(oyl-L-Ala-D-gamma-Glu-L-Lys-D-Ala-D-Ala)-diphospho-undecaprenol => Undecaprenyl-diphospho-N-acetylmuramoyl-(N-acetylglucosamine)-L-alanyl-gamma-D-glutamyl-L-lysyl-D-alanyl-D-alanine. MurAc(oyl-L-Ala-D-gamma-Glu-L-Lys-D-Ala-D-Ala)-diphospho-undecaprenol + UDP-N-acetyl-alpha-D-glucosamine <=> Undecaprenyl-diphospho-N-acetylmuramoyl-(N-acetylglucosamine)-L-alanyl-gamma-D-glutamyl-L-lysyl-D-alanyl-D-alanine + UDP (R05662, EC 2.4.1.227). Catalysed by UDP-N-acetylglucosamine--N-acetylmuramyl-(pentapeptide) pyrophosphoryl-undecaprenol N-acetylglucosamine transferase: murG (O5O45_30775).
UDP-N-acetylmuramoyl-L-alanyl-D-glutamate => UDP-N-acetylmuramoyl-L-alanyl-gamma-D-glutamyl-meso-2,6-diaminopimelate. ATP + UDP-N-acetylmuramoyl-L-alanyl-D-glutamate + meso-2,6-Diaminoheptanedioate <=> ADP + Orthophosphate + UDP-N-acetylmuramoyl-L-alanyl-gamma-D-glutamyl-meso-2,6-diaminopimelate (R02788, EC 6.3.2.13). Catalysed by UDP-N-acetylmuramoyl-L-alanyl-D-glutamate--2,6-diaminopimelate ligase: O5O45_30750.
UDP-N-acetylmuramoyl-L-alanyl-gamma-D-glutamyl-meso-2,6-diaminopimelate + D-Alanyl-D-alanine => UDP-N-acetylmuramoyl-L-alanyl-D-glutamyl-6-carboxy-L-lysyl-D-alanyl-D-alanine. ATP + UDP-N-acetylmuramoyl-L-alanyl-gamma-D-glutamyl-meso-2,6-diaminopimelate + D-Alanyl-D-alanine <=> ADP + Orthophosphate + UDP-N-acetylmuramoyl-L-alanyl-D-glutamyl-6-carboxy-L-lysyl-D-alanyl-D-alanine (R04617, EC 6.3.2.10). Catalysed by UDP-N-acetylmuramoyl-tripeptide--D-alanyl-D-alanine ligase: murF.
UDP-N-acetylmuramoyl-L-alanyl-D-glutamyl-6-carboxy-L-lysyl-D-alanyl-D-alanine + di-trans,poly-cis-Undecaprenyl phosphate => Undecaprenyl-diphospho-N-acetylmuramoyl-L-alanyl-D-glutamyl-meso-2,6-diaminopimeloyl-D-alanyl-D-alanine. UDP-N-acetylmuramoyl-L-alanyl-D-glutamyl-6-carboxy-L-lysyl-D-alanyl-D-alanine + di-trans,poly-cis-Undecaprenyl phosphate <=> UMP + Undecaprenyl-diphospho-N-acetylmuramoyl-L-alanyl-D-glutamyl-meso-2,6-diaminopimeloyl-D-alanyl-D-alanine (R05630, EC 2.7.8.13). Catalysed by phospho-N-acetylmuramoyl-pentapeptide-transferase: mraY.
Undecaprenyl-diphospho-N-acetylmuramoyl-L-alanyl-D-glutamyl-meso-2,6-diaminopimeloyl-D-alanyl-D-alanine => Undecaprenyl-diphospho-N-acetylmuramoyl-(N-acetylglucosamine)-L-alanyl-D-glutamyl-meso-2,6-diaminopimeloyl-D-alanyl-D-alanine. Undecaprenyl-diphospho-N-acetylmuramoyl-L-alanyl-D-glutamyl-meso-2,6-diaminopimeloyl-D-alanyl-D-alanine + UDP-N-acetyl-alpha-D-glucosamine <=> Undecaprenyl-diphospho-N-acetylmuramoyl-(N-acetylglucosamine)-L-alanyl-D-glutamyl-meso-2,6-diaminopimeloyl-D-alanyl-D-alanine + UDP (R05032, EC 2.4.1.227). Catalysed by UDP-N-acetylglucosamine--N-acetylmuramyl-(pentapeptide) pyrophosphoryl-undecaprenol N-acetylglucosamine transferase: murG.
UDP-N-acetyl-3-(1-carboxyvinyl)-D-glucosamine => UDP-N-acetylmuramate. UDP-N-acetylmuramate + NADP+ <=> UDP-N-acetyl-3-(1-carboxyvinyl)-D-glucosamine + NADPH + H+ (R03192, EC 1.3.1.98). Catalysed by UDP-N-acetylmuramate dehydrogenase: murB.
D-Alanine <=> D-Alanyl-D-alanine. ATP + 2 D-Alanine <=> ADP + Orthophosphate + D-Alanyl-D-alanine (R01150, EC 6.3.2.4). Catalysed by D-alanine-D-alanine ligase: O5O45_30785, O5O45_29315.
trans,trans-Farnesyl diphosphate => di-trans,poly-cis-Undecaprenyl diphosphate. trans,trans-Farnesyl diphosphate + 8 Isopentenyl diphosphate <=> di-trans,poly-cis-Undecaprenyl diphosphate + 8 Diphosphate (R06447, EC 2.5.1.31). Catalysed by undecaprenyl diphosphate synthase: uppS (O5O45_01700).
di-trans,poly-cis-Undecaprenyl diphosphate => di-trans,poly-cis-Undecaprenyl phosphate. di-trans,poly-cis-Undecaprenyl diphosphate + H2O <=> di-trans,poly-cis-Undecaprenyl phosphate + Orthophosphate (R05627, EC 3.6.1.27). Catalysed by undecaprenyl-diphosphatase: O5O45_17315; undecaprenyl-diphosphatase: O5O45_17630.

Other genes on the map:
O5O45_30285: penicillin-binding protein 1A [K05366; EC 2.4.99.28, 3.4.16.4]
mrcB (O5O45_28960): penicillin-binding protein 1B [K05365; EC 2.4.99.28, 3.4.16.4]
pbpC (O5O45_16670): penicillin-binding protein 1C [K05367; EC 2.4.99.28]
O5O45_25490: transglycosylase domain-containing protein [K05367; EC 2.4.99.28]
mrdA (O5O45_30970): penicillin-binding protein 2 [K05515; EC 3.4.16.4]
O5O45_30745: penicillin-binding transpeptidase domain-containing protein [K03587; EC 3.4.16.4]
O5O45_30990: D-alanyl-D-alanine carboxypeptidase family protein [K07258; EC 3.4.16.4]
